Phytohormone action > gibberellin > biosynthesis > ent-kaurenoic acid oxidase
Glycine max, MapMan bin assignment (MapMan store resource 533)

Identifier: 11.6.1.4
Parent bin: Phytohormone action > gibberellin > biosynthesis

Genes assigned to this bin (2):
- CYP701A16 (ent-kaurene oxidase)
- LOC100814223 (ent-kaurene oxidase)
